AGORA2 Coprococcus eutactus ERR1022301: Pyruvate metabolism
Organism: Coprococcus eutactus ERR1022301
17 reactions and 19 genes.

reaction | equation | compartment | EC | gene rule | PMID
ALCD19: alcohol dehydrogenase (glycerol) | D-Glyceraldehyde + proton + Nicotinamide adenine dinucleotide - reduced <-> Glycerol + Nicotinamide adenine dinucleotide | cytosol | 1.1.1.1 | ERR1022301.contigs.RAST.CDS.1371 | -
ALCD4: alcohol dehydrogenase (butanol) | butanol + Nicotinamide adenine dinucleotide <-> Butanal + proton + Nicotinamide adenine dinucleotide - reduced | cytosol | 1.1.1.- | ERR1022301.contigs.RAST.CDS.201 and unknown gene | -
GLYOX: Hydroxyacylglutathione Hydrolase | Water + (R)-S-lactoylglutathionate(1-) -> Reduced glutathione + proton + D-lactate | cytosol | 3.1.2.6 | ERR1022301.contigs.RAST.CDS.2103 | -
D_LACD: D-Lactate dehydrogenase irreversible | 2 Ferricytochrome c + D-lactate -> 2 Ferrocytochrome C + 2 proton + Pyruvate | cytosol | 1.1.2.4, 1.1.2.5 | ERR1022301.contigs.RAST.CDS.1650 | -
LDH_D: D-Lactate Dehydrogenase | D-lactate + Nicotinamide adenine dinucleotide <-> proton + Nicotinamide adenine dinucleotide - reduced + Pyruvate | cytosol | 1.1.1.28 | ERR1022301.contigs.RAST.CDS.1650 | -
PFL: pyruvate formate lyase | Coenzyme A + Pyruvate -> Acetyl-CoA + Formate | cytosol | 2.3.1.54 | ERR1022301.contigs.RAST.CDS.1483 or ERR1022301.contigs.RAST.CDS.1482 | -
ACCOACL: Acetyl-CoA:carbon-dioxide ligase (ADP-forming) | Acetyl-CoA + Carboxybiotin-carboxyl-carrier protein -> Holocarboxylase (biotin covalent bound to Lys residue of apoC) + Malonyl-CoA | cytosol | 6.4.1.2 | (ERR1022301.contigs.RAST.CDS.2839 or ERR1022301.contigs.RAST.CDS.855) and ERR1022301.contigs.RAST.CDS.2839 | -
POR4: Pyruvate-flavodoxin oxidoreductase (EC 1.2.7.-) | Acetyl-CoA + Carbon dioxide + Reduced ferredoxin <-> Coenzyme A + Oxidized ferredoxin + proton + Pyruvate | cytosol | 1.2.7.1 | ERR1022301.contigs.RAST.CDS.2235 or ERR1022301.contigs.RAST.CDS.2238 or ERR1022301.contigs.RAST.CDS.2237 or ERR1022301.contigs.RAST.CDS.2236 | -
PTAr: phosphotransacetylase | Acetyl-CoA + hydrogenphosphate <-> Acetyl phosphate + Coenzyme A | cytosol | 2.3.1.8 | ERR1022301.contigs.RAST.CDS.2732 | -
ACKr: acetate kinase | Acetate + ATP <-> Acetyl phosphate + ADP | cytosol | 2.7.2.1 | ERR1022301.contigs.RAST.CDS.2733 | -
ACYP_2: acylphosphatase (2) | Acetyl phosphate + Water -> Acetate + proton + hydrogenphosphate | cytosol | 3.6.1.7 | ERR1022301.contigs.RAST.CDS.2485 | -
LDH_D2: D-lactate dehydrogenase | D-lactate + Ubiquinone-8 -> Pyruvate + Ubiquinol-8 | cytosol | 1.1.2.4 | ERR1022301.contigs.RAST.CDS.1650 | -
L_LACD: L-Lactate dehydrogenase, irreversible | 2 Ferricytochrome c + L-lactate -> 2 Ferrocytochrome C + 2 proton + Pyruvate | cytosol | - | ERR1022301.contigs.RAST.CDS.76 | -
L_LACD2: L-Lactate dehydrogenase (ubiquinone) | L-lactate + Ubiquinone-8 -> Pyruvate + Ubiquinol-8 | cytosol | 1.1.2.3 | ERR1022301.contigs.RAST.CDS.76 | -
L_LACD3: L-Lactate dehydrogenase (menaquinone) | L-lactate + Menaquinone 8 -> Menaquinol 8 + Pyruvate | cytosol | 1.1.2.3 | ERR1022301.contigs.RAST.CDS.76 | -
ME2: Malic Enzyme (NADP) | L-malate + Nicotinamide adenine dinucleotide phosphate -> Carbon dioxide + Nicotinamide adenine dinucleotide phosphate - reduced + Pyruvate | cytosol | 1.1.1.40 | ERR1022301.contigs.RAST.CDS.832 | -
MGSA: Methylglyoxal Synthase | Dihydroxyacetone phosphate -> methylglyoxal + hydrogenphosphate | cytosol | 4.2.3.3 | ERR1022301.contigs.RAST.CDS.476 or ERR1022301.contigs.RAST.CDS.2771 | -